One subsystem of AGORA2 Dysgonomonas mossii DSM 22836, a genome-scale metabolic model of Dysgonomonas mossii DSM 22836, version 2.01: 111 reactions and 13 genes.

1. enoyl-[acyl-carrier-protein] reductase (NADH) (n-C10:0), EC 1.3.1.9
   H+ + NADH + trans-Dec-2-enoyl-[acyl-carrier protein] → Decanoyl-ACP (n-C10:0ACP) + NAD+  (cytosol)
   Genes: HMPREF9456_RS01385
   MetaNetX MNXR68768

2. 3-oxoacyl-[acyl-carrier-protein] synthase (n-C12:0), EC 2.3.1.41
   Decanoyl-ACP (n-C10:0ACP) + H+ + Malonyl-[acyl-carrier protein] → 3-Oxododecanoyl-[acyl-carrier protein] + acyl carrier protein + CO2  (cytosol)
   Genes: fabF and (HMPREF9456_RS10340 or HMPREF9456_RS14450 or HMPREF9456_RS05130)
   MetaNetX MNXR81381

3. 3-oxoacyl-[acyl-carrier-protein] reductase (n-C12:0), EC 1.1.1.100
   3-Oxododecanoyl-[acyl-carrier protein] + H+ + NADPH ⇌ (R)-3-Hydroxydodecanoyl-[acyl-carrier protein] + NADP+  (cytosol)
   Genes: HMPREF9456_RS01185 or fabG or HMPREF9456_RS06110
   MetaNetX MNXR68184

4. Fatty-acyl-ACP synthase (n-C14:0ACP), reversed
   acyl carrier protein + CO2 + H2O + Myristoyl-ACP (n-C14:0ACP) + 2 NADP+ → Dodecanoyl-ACP (n-C12:0ACP) + 3 H+ + Malonyl-[acyl-carrier protein] + 2 NADPH  (cytosol)
   MetaNetX MNXR55397

5. 3-oxoacyl-[acyl-carrier-protein] synthase (n-C14:0), EC 2.3.1.41
   Dodecanoyl-ACP (n-C12:0ACP) + H+ + Malonyl-[acyl-carrier protein] → 3-Oxotetradecanoyl-[acyl-carrier protein] + acyl carrier protein + CO2  (cytosol)
   Genes: (HMPREF9456_RS14450 or HMPREF9456_RS05130 or HMPREF9456_RS10340) and fabF
   MetaNetX MNXR81382

6. 3-oxoacyl-[acyl-carrier-protein] reductase (n-C14:0), EC 1.1.1.100
   3-Oxotetradecanoyl-[acyl-carrier protein] + H+ + NADPH ⇌ (R)-3-Hydroxytetradecanoyl-[acyl-carrier protein] + NADP+  (cytosol)
   Genes: fabG or HMPREF9456_RS01185 or HMPREF9456_RS06110
   MetaNetX MNXR68185

7. 3-oxoacyl-[acyl-carrier-protein] synthase (n-C10:0), EC 2.3.1.41
   H+ + Malonyl-[acyl-carrier protein] + Octanoyl-ACP (n-C8:0ACP) → 3-Oxodecanoyl-[acyl-carrier protein] + acyl carrier protein + CO2  (cytosol)
   Genes: fabF and (HMPREF9456_RS05130 or HMPREF9456_RS14450 or HMPREF9456_RS10340)
   MetaNetX MNXR81380

8. 3-oxoacyl-[acyl-carrier-protein] reductase (n-C10:0), EC 1.1.1.100
   3-Oxodecanoyl-[acyl-carrier protein] + H+ + NADPH ⇌ (R)-3-Hydroxydecanoyl-[acyl-carrier protein] + NADP+  (cytosol)
   Genes: HMPREF9456_RS01185 or fabG or HMPREF9456_RS06110
   MetaNetX MNXR68183

9. 10-methyl-undecanoyl-ACPmalonyl-[acyl-carrier-protein] C-acyltransferase (decarboxylating), EC 2.3.1.41
   10-methyl-undecanoyl-ACP + H+ + Malonyl-[acyl-carrier protein] → 12-methyl-3-oxo-tridecanoyl-ACP + acyl carrier protein + CO2  (cytosol)
   Genes: fabF and (HMPREF9456_RS10340 or HMPREF9456_RS14450 or HMPREF9456_RS05130)
   MetaNetX MNXR47572

10. 12-methyl-3-oxo-tridecanoyl-ACPNADP+ oxidoreductase, EC 1.1.1.100
   12-methyl-3-oxo-tridecanoyl-ACP + H+ + NADPH ⇌ 12-methyl-3-hydroxy-tridecanoyl-ACP + NADP+  (cytosol)
   Genes: fabG or HMPREF9456_RS01185 or HMPREF9456_RS06110
   MetaNetX MNXR27700

11. 10-methyl-dodecanoyl-ACPmalonyl-[acyl-carrier-protein] C-acyltransferase (decarboxylating), EC 2.3.1.41
   10-methyl-dodecanoyl-ACP + H+ + Malonyl-[acyl-carrier protein] → 12-methyl-3-oxo-tetra-decanoyl-ACP + acyl carrier protein + CO2  (cytosol)
   Genes: fabF and (HMPREF9456_RS10340 or HMPREF9456_RS05130 or HMPREF9456_RS14450)
   MetaNetX MNXR47558

12. 12-methyl-3-oxo-tetra-decanoyl-ACPNADP+ oxidoreductase, EC 1.1.1.100
   12-methyl-3-oxo-tetra-decanoyl-ACP + H+ + NADPH ⇌ 12-methyl-3-hydroxy-tetra-decanoyl-ACP + NADP+  (cytosol)
   Genes: HMPREF9456_RS01185 or fabG or HMPREF9456_RS06110
   MetaNetX MNXR27650

13. 12-methyl-3-hydroxy-tetra-decanoyl-ACP hydro-lyase, EC 4.2.1.59
   12-methyl-3-hydroxy-tetra-decanoyl-ACP → 12-methyl-trans-tetra-dec-2-enoyl-ACP + H2O  (cytosol)
   MetaNetX MNXR27651

14. 12-methyl-trans-tetra-dec-2-enoyl-ACPNAD+ oxidoreductase (A-specific), EC 1.3.1.9
   12-methyl-trans-tetra-dec-2-enoyl-ACP + H+ + NADH → 12-methyl-tetra-decanoyl-ACP + NAD+  (cytosol)
   Genes: HMPREF9456_RS01385
   MetaNetX MNXR27711

15. 12-methyl-tetra-decanoyl-ACPmalonyl-[acyl-carrier-protein] C-acyltransferase (decarboxylating), EC 2.3.1.41
   12-methyl-tetra-decanoyl-ACP + H+ + Malonyl-[acyl-carrier protein] → 14-methyl-3-oxo-hexa-decanoyl-ACP + acyl carrier protein + CO2  (cytosol)
   Genes: (HMPREF9456_RS05130 or HMPREF9456_RS14450 or HMPREF9456_RS10340) and fabF
   MetaNetX MNXR47559

16. 14-methyl-3-oxo-hexa-decanoyl-ACPNADP+ oxidoreductase, EC 1.1.1.100
   14-methyl-3-oxo-hexa-decanoyl-ACP + H+ + NADPH ⇌ 14-methyl-3-hydroxy-hexa-decanoyl-ACP + NADP+  (cytosol)
   Genes: HMPREF9456_RS06110 or HMPREF9456_RS01185 or fabG
   MetaNetX MNXR27654

17. 14-methyl-3-hydroxy-hexa-decanoyl-ACP hydro-lyase, EC 4.2.1.59
   14-methyl-3-hydroxy-hexa-decanoyl-ACP → 14-methyl-trans-hexa-dec-2-enoyl-ACP + H2O  (cytosol)
   MetaNetX MNXR27655

18. 14-methyl-trans-hexa-dec-2-enoyl-ACPNAD+ oxidoreductase (A-specific), EC 1.3.1.9
   14-methyl-trans-hexa-dec-2-enoyl-ACP + H+ + NADH → 14-methyl-hexa-decanoyl-ACP + NAD+  (cytosol)
   Genes: HMPREF9456_RS01385
   MetaNetX MNXR27712

19. 11-methyl-dodecanoyl-ACPmalonyl-[acyl-carrier-protein] C-acyltransferase (decarboxylating), EC 2.3.1.41
   11-methyl-dodecanoyl-ACP + H+ + Malonyl-[acyl-carrier protein] → 13-methyl-3-oxo-tetra-decanoyl-ACP + acyl carrier protein + CO2  (cytosol)
   Genes: fabF and (HMPREF9456_RS10340 or HMPREF9456_RS14450 or HMPREF9456_RS05130)
   MetaNetX MNXR47565

20. 13-methyl-3-oxo-tetra-decanoyl-ACPNADP+ oxidoreductase, EC 1.1.1.100
   13-methyl-3-oxo-tetra-decanoyl-ACP + H+ + NADPH ⇌ 13-methyl-3-hydroxy-tetra-decanoyl-ACP + NADP+  (cytosol)
   Genes: HMPREF9456_RS01185 or fabG or HMPREF9456_RS06110
   MetaNetX MNXR27675

21. 13-methyl-3-hydroxy-tetra-decanoyl-ACP hydro-lyase, EC 4.2.1.59
   13-methyl-3-hydroxy-tetra-decanoyl-ACP → 13-methyl-trans-tetra-dec-2-enoyl-ACP + H2O  (cytosol)
   MetaNetX MNXR27676

22. 13-methyl-trans-tetra-dec-2-enoyl-ACPNAD+ oxidoreductase (A-specific), EC 1.3.1.9
   13-methyl-trans-tetra-dec-2-enoyl-ACP + H+ + NADH → 13-methyl-tetra-decanoyl-ACP + NAD+  (cytosol)
   Genes: HMPREF9456_RS01385
   MetaNetX MNXR27717

23. 13-methyl-tetra-decanoyl-ACPmalonyl-[acyl-carrier-protein] C-acyltransferase (decarboxylating), EC 2.3.1.41
   13-methyl-tetra-decanoyl-ACP + H+ + Malonyl-[acyl-carrier protein] → 15-methyl-3-oxo-hexa-decanoyl-ACP + acyl carrier protein + CO2  (cytosol)
   Genes: (HMPREF9456_RS10340 or HMPREF9456_RS05130 or HMPREF9456_RS14450) and fabF
   MetaNetX MNXR47566

24. 15-methyl-3-oxo-hexa-decanoyl-ACPNADP+ oxidoreductase, EC 1.1.1.100
   15-methyl-3-oxo-hexa-decanoyl-ACP + H+ + NADPH ⇌ 15-methyl-3-hydroxy-hexa-decanoyl-ACP + NADP+  (cytosol)
   Genes: HMPREF9456_RS01185 or fabG or HMPREF9456_RS06110
   MetaNetX MNXR27679

25. 15-methyl-3-hydroxy-hexa-decanoyl-ACP hydro-lyase, EC 4.2.1.59
   15-methyl-3-hydroxy-hexa-decanoyl-ACP → 15-methyl-trans-hexa-dec-2-enoyl-ACP + H2O  (cytosol)
   MetaNetX MNXR27680

26. 15-methyl-trans-hexa-dec-2-enoyl-ACPNAD+ oxidoreductase (A-specific), EC 1.3.1.9
   15-methyl-trans-hexa-dec-2-enoyl-ACP + H+ + NADH → 15-methyl-hexa-decanoyl-ACP + NAD+  (cytosol)
   Genes: HMPREF9456_RS01385
   MetaNetX MNXR27718

27. 12-methyl-tridecanoyl-ACPmalonyl-[acyl-carrier-protein] C-acyltransferase (decarboxylating), EC 2.3.1.41
   12-methyl-tridecanoyl-ACP + H+ + Malonyl-[acyl-carrier protein] → 14-methyl-3-oxo-pentadecanoyl-ACP + acyl carrier protein + CO2  (cytosol)
   Genes: (HMPREF9456_RS10340 or HMPREF9456_RS05130 or HMPREF9456_RS14450) and fabF
   MetaNetX MNXR47573

28. 14-methyl-3-oxo-pentadecanoyl-ACPNADP+ oxidoreductase, EC 1.1.1.100
   14-methyl-3-oxo-pentadecanoyl-ACP + H+ + NADPH ⇌ 14-methyl-3-hydroxy-pentadecanoyl-ACP + NADP+  (cytosol)
   Genes: HMPREF9456_RS06110 or fabG or HMPREF9456_RS01185
   MetaNetX MNXR27704

29. 3-oxoacyl-[acyl-carrier-protein] synthase (n-C16:0), EC 2.3.1.41
   H+ + Malonyl-[acyl-carrier protein] + Myristoyl-ACP (n-C14:0ACP) → 3-Oxohexadecanoyl-[acyl-carrier protein] + acyl carrier protein + CO2  (cytosol)
   Genes: fabF and (HMPREF9456_RS10340 or HMPREF9456_RS14450 or HMPREF9456_RS05130)
   MetaNetX MNXR81383

30. 3-oxoacyl-[acyl-carrier-protein] reductase (n-C16:0), EC 1.1.1.100
   3-Oxohexadecanoyl-[acyl-carrier protein] + H+ + NADPH ⇌ R-3-hydroxypalmitoyl-[acyl-carrier protein] + NADP+  (cytosol)
   Genes: HMPREF9456_RS06110 or fabG or HMPREF9456_RS01185
   MetaNetX MNXR68186

31. 3-oxoacyl-[acyl-carrier-protein] synthase (n-C18:0), EC 2.3.1.41
   H+ + Malonyl-[acyl-carrier protein] + Palmitoyl-ACP (n-C16:0ACP) → 3-Oxooctadecanoyl-[acyl-carrier protein] + acyl carrier protein + CO2  (cytosol)
   Genes: (HMPREF9456_RS14450 or HMPREF9456_RS05130 or HMPREF9456_RS10340) and fabF
   MetaNetX MNXR79893

32. 3-oxoacyl-[acyl-carrier-protein] reductase (n-C18:0), EC 1.1.1.100
   3-Oxooctadecanoyl-[acyl-carrier protein] + H+ + NADPH ⇌ (R)-3-Hydroxyoctadecanoyl-[acyl-carrier protein] + NADP+  (cytosol)
   Genes: fabG or HMPREF9456_RS01185 or HMPREF9456_RS06110
   MetaNetX MNXR27735

33. 2-methylpropionyl-ACPmalonyl-[acyl-carrier-protein] C-acyltransferase (decarboxylating), EC 2.3.1.41
   2-methylpropionyl-ACP,isobutyryl-ACP + H+ + Malonyl-[acyl-carrier protein] → 4-methyl-3-oxo-pentanoyl-ACP + acyl carrier protein + CO2  (cytosol)
   Genes: fabF and (HMPREF9456_RS05130 or HMPREF9456_RS14450 or HMPREF9456_RS10340)
   MetaNetX MNXR47568

34. 4-methyl-3-oxo-pentanoyl-ACPNADP+ oxidoreductase, EC 1.1.1.100
   4-methyl-3-oxo-pentanoyl-ACP + H+ + NADPH ⇌ 4-methyl-3-hydroxy-pentanoyl-ACP + NADP+  (cytosol)
   Genes: HMPREF9456_RS01185 or fabG or HMPREF9456_RS06110
   MetaNetX MNXR27684

35. 3-methylbutanoyl-ACPmalonyl-[acyl-carrier-protein] C-acyltransferase (decarboxylating), EC 2.3.1.41
   3-methylbutanoyl-ACP,isovaleryl-ACP + H+ + Malonyl-[acyl-carrier protein] → 5-methyl-3-oxo-hexanoyl-ACP + acyl carrier protein + CO2  (cytosol)
   Genes: fabF and (HMPREF9456_RS10340 or HMPREF9456_RS05130 or HMPREF9456_RS14450)
   MetaNetX MNXR47561

36. 5-methyl-3-oxo-hexanoyl-ACPNADP+ oxidoreductase, EC 1.1.1.100
   5-methyl-3-oxo-hexanoyl-ACP + H+ + NADPH ⇌ 5-methyl-3-hydroxy-hexanoyl-ACP + NADP+  (cytosol)
   Genes: fabG or HMPREF9456_RS01185 or HMPREF9456_RS06110
   MetaNetX MNXR27659

37. 5-methyl-3-hydroxy-hexanoyl-ACP hydro-lyase, EC 4.2.1.59
   5-methyl-3-hydroxy-hexanoyl-ACP → 5-methyl-trans-hex-2-enoyl-ACP + H2O  (cytosol)
   MetaNetX MNXR27660

38. 5-methyl-trans-hex-2-enoyl-ACPNAD+ oxidoreductase (A-specific), EC 1.3.1.9
   5-methyl-trans-hex-2-enoyl-ACP + H+ + NADH → 5-methyl-hexanoyl-ACP + NAD+  (cytosol)
   Genes: HMPREF9456_RS01385
   MetaNetX MNXR27713

39. 5-methyl-hexanoyl-ACPmalonyl-[acyl-carrier-protein] C-acyltransferase (decarboxylating), EC 2.3.1.41
   5-methyl-hexanoyl-ACP + H+ + Malonyl-[acyl-carrier protein] → 7-methyl-3-oxo-octanoyl-ACP + acyl carrier protein + CO2  (cytosol)
   Genes: (HMPREF9456_RS14450 or HMPREF9456_RS05130 or HMPREF9456_RS10340) and fabF
   MetaNetX MNXR47562

40. 7-methyl-3-oxo-octanoyl-ACPNADP+ oxidoreductase, EC 1.1.1.100
   7-methyl-3-oxo-octanoyl-ACP + H+ + NADPH ⇌ 7-methyl-3-hydroxy-octanoyl-ACP + NADP+  (cytosol)
   Genes: HMPREF9456_RS06110 or fabG or HMPREF9456_RS01185
   MetaNetX MNXR27663

41. 7-methyl-3-hydroxy-octanoyl-ACP hydro-lyase, EC 4.2.1.59
   7-methyl-3-hydroxy-octanoyl-ACP → 7-methyl-trans-oct-2-enoyl-ACP + H2O  (cytosol)
   MetaNetX MNXR27664

42. 7-methyl-trans-oct-2-enoyl-ACPNAD+ oxidoreductase (A-specific), EC 1.3.1.9
   7-methyl-trans-oct-2-enoyl-ACP + H+ + NADH → 7-methyl-octanoyl-ACP + NAD+  (cytosol)
   Genes: HMPREF9456_RS01385
   MetaNetX MNXR27714

43. 7-methyl-octanoyl-ACPmalonyl-[acyl-carrier-protein] C-acyltransferase (decarboxylating), EC 2.3.1.41
   7-methyl-octanoyl-ACP + H+ + Malonyl-[acyl-carrier protein] → 9-methyl-3-oxo-decanoyl-ACP + acyl carrier protein + CO2  (cytosol)
   Genes: fabF and (HMPREF9456_RS14450 or HMPREF9456_RS05130 or HMPREF9456_RS10340)
   MetaNetX MNXR47563

44. 9-methyl-3-oxo-decanoyl-ACPNADP+ oxidoreductase, EC 1.1.1.100
   9-methyl-3-oxo-decanoyl-ACP + H+ + NADPH ⇌ 9-methyl-3-hydroxy-decanoyl-ACP + NADP+  (cytosol)
   Genes: HMPREF9456_RS06110 or HMPREF9456_RS01185 or fabG
   MetaNetX MNXR27667

45. 9-methyl-3-hydroxy-decanoyl-ACP hydro-lyase, EC 4.2.1.59
   9-methyl-3-hydroxy-decanoyl-ACP → 9-methyl-trans-dec-2-enoyl-ACP + H2O  (cytosol)
   MetaNetX MNXR27668

46. 9-methyl-trans-dec-2-enoyl-ACPNAD+ oxidoreductase (A-specific), EC 1.3.1.9
   9-methyl-trans-dec-2-enoyl-ACP + H+ + NADH → 9-methyl-decanoyl-ACP + NAD+  (cytosol)
   Genes: HMPREF9456_RS01385
   MetaNetX MNXR27715

47. 9-methyl-decanoyl-ACPmalonyl-[acyl-carrier-protein] C-acyltransferase (decarboxylating), EC 2.3.1.41
   9-methyl-decanoyl-ACP + H+ + Malonyl-[acyl-carrier protein] → 11-methyl-3-oxo-dodecanoyl-ACP + acyl carrier protein + CO2  (cytosol)
   Genes: (HMPREF9456_RS10340 or HMPREF9456_RS14450 or HMPREF9456_RS05130) and fabF
   MetaNetX MNXR47564

48. 11-methyl-3-oxo-dodecanoyl-ACPNADP+ oxidoreductase, EC 1.1.1.100
   11-methyl-3-oxo-dodecanoyl-ACP + H+ + NADPH ⇌ 11-methyl-3-hydroxy-dodecanoyl-ACP + NADP+  (cytosol)
   Genes: HMPREF9456_RS06110 or HMPREF9456_RS01185 or fabG
   MetaNetX MNXR27671

49. 11-methyl-3-hydroxy-dodecanoyl-ACP hydro-lyase, EC 4.2.1.59
   11-methyl-3-hydroxy-dodecanoyl-ACP → 11-methyl-trans-dodec-2-enoyl-ACP + H2O  (cytosol)
   MetaNetX MNXR27672

50. 11-methyl-trans-dodec-2-enoyl-ACPNAD+ oxidoreductase (A-specific), EC 1.3.1.9
   11-methyl-trans-dodec-2-enoyl-ACP + H+ + NADH → 11-methyl-dodecanoyl-ACP + NAD+  (cytosol)
   Genes: HMPREF9456_RS01385
   MetaNetX MNXR27716

51. 4-methyl-3-oxo-hexanoyl-ACPmalonyl-[acyl-carrier-protein] C-acyltransferase (decarboxylating), EC 2.3.1.41
   2-methylbutanoyl-ACP,2-methylbutyryl-ACP + H+ + Malonyl-[acyl-carrier protein] → 4-methyl-3-oxo-hexanoyl-ACP + acyl carrier protein + CO2  (cytosol)
   Genes: fabF and (HMPREF9456_RS10340 or HMPREF9456_RS14450 or HMPREF9456_RS05130)
   MetaNetX MNXR47554

52. 4-methyl-3-oxo-hexanoyl-ACPNADP+ oxidoreductase, EC 1.1.1.100
   4-methyl-3-oxo-hexanoyl-ACP + H+ + NADPH ⇌ 4-methyl-3-hydroxy-hexanoyl-ACP + NADP+  (cytosol)
   Genes: HMPREF9456_RS06110 or fabG or HMPREF9456_RS01185
   MetaNetX MNXR27634

53. 4-methyl-3-hydroxy-hexanoyl-ACP hydro-lyase, EC 4.2.1.59
   4-methyl-3-hydroxy-hexanoyl-ACP → 4-methyl-trans-hex-2-enoyl-ACP + H2O  (cytosol)
   MetaNetX MNXR27635

54. 4-methyl-trans-hex-2-enoyl-ACPNAD+ oxidoreductase (A-specific), EC 1.3.1.9
   4-methyl-trans-hex-2-enoyl-ACP + H+ + NADH → 4-methyl-hexanoyl-ACP + NAD+  (cytosol)
   Genes: HMPREF9456_RS01385
   MetaNetX MNXR27707

55. 4-methyl-hexanoyl-ACPmalonyl-[acyl-carrier-protein] C-acyltransferase (decarboxylating), EC 2.3.1.41
   4-methyl-hexanoyl-ACP + H+ + Malonyl-[acyl-carrier protein] → 6-methyl-3-oxo-octanoyl-ACP + acyl carrier protein + CO2  (cytosol)
   Genes: (HMPREF9456_RS05130 or HMPREF9456_RS14450 or HMPREF9456_RS10340) and fabF
   MetaNetX MNXR47555

56. 6-methyl-3-oxo-octanoyl-ACPNADP+ oxidoreductase, EC 1.1.1.100
   6-methyl-3-oxo-octanoyl-ACP + H+ + NADPH ⇌ 6-methyl-3-hydroxy-octanoyl-ACP + NADP+  (cytosol)
   Genes: fabG or HMPREF9456_RS01185 or HMPREF9456_RS06110
   MetaNetX MNXR27638

57. 6-methyl-3-hydroxy-octanoyl-ACP hydro-lyase, EC 4.2.1.59
   6-methyl-3-hydroxy-octanoyl-ACP → 6-methyl-trans-oct-2-enoyl-ACP + H2O  (cytosol)
   MetaNetX MNXR27639

58. 6-methyl-trans-oct-2-enoyl-ACPNAD+ oxidoreductase (A-specific), EC 1.3.1.9
   6-methyl-trans-oct-2-enoyl-ACP + H+ + NADH → 6-methyl-octanoyl-ACP + NAD+  (cytosol)
   Genes: HMPREF9456_RS01385
   MetaNetX MNXR27708

59. 6-methyl-octanoyl-ACPmalonyl-[acyl-carrier-protein] C-acyltransferase (decarboxylating), EC 2.3.1.41
   6-methyl-octanoyl-ACP + H+ + Malonyl-[acyl-carrier protein] → 8-methyl-3-oxo-decanoyl-ACP + acyl carrier protein + CO2  (cytosol)
   Genes: fabF and (HMPREF9456_RS05130 or HMPREF9456_RS14450 or HMPREF9456_RS10340)
   MetaNetX MNXR47556

60. 8-methyl-3-oxo-decanoyl-ACPNADP+ oxidoreductase, EC 1.1.1.100
   8-methyl-3-oxo-decanoyl-ACP + H+ + NADPH ⇌ 8-methyl-3-hydroxy-decanoyl-ACP + NADP+  (cytosol)
   Genes: HMPREF9456_RS06110 or HMPREF9456_RS01185 or fabG
   MetaNetX MNXR27642

61. 8-methyl-3-hydroxy-decanoyl-ACP hydro-lyase, EC 4.2.1.59
   8-methyl-3-hydroxy-decanoyl-ACP → 8-methyl-trans-dec-2-enoyl-ACP + H2O  (cytosol)
   MetaNetX MNXR27643

62. 8-methyl-trans-dec-2-enoyl-ACPNAD+ oxidoreductase (A-specific), EC 1.3.1.9
   8-methyl-trans-dec-2-enoyl-ACP + H+ + NADH → 8-methyl-decanoyl-ACP + NAD+  (cytosol)
   Genes: HMPREF9456_RS01385
   MetaNetX MNXR27709

63. 8-methyl-decanoyl-ACPmalonyl-[acyl-carrier-protein] C-acyltransferase (decarboxylating), EC 2.3.1.41
   8-methyl-decanoyl-ACP + H+ + Malonyl-[acyl-carrier protein] → 10-methyl-3-oxo-dodecanoyl-ACP + acyl carrier protein + CO2  (cytosol)
   Genes: (HMPREF9456_RS05130 or HMPREF9456_RS14450 or HMPREF9456_RS10340) and fabF
   MetaNetX MNXR47557

64. 10-methyl-3-oxo-dodecanoyl-ACPNADP+ oxidoreductase, EC 1.1.1.100
   10-methyl-3-oxo-dodecanoyl-ACP + H+ + NADPH ⇌ 10-methyl-3-hydroxy-dodecanoyl-ACP + NADP+  (cytosol)
   Genes: fabG or HMPREF9456_RS01185 or HMPREF9456_RS06110
   MetaNetX MNXR27646

65. 10-methyl-3-hydroxy-dodecanoyl-ACP hydro-lyase, EC 4.2.1.59
   10-methyl-3-hydroxy-dodecanoyl-ACP → 10-methyl-trans-dodec-2-enoyl-ACP + H2O  (cytosol)
   MetaNetX MNXR27647

66. 10-methyl-trans-dodec-2-enoyl-ACPNAD+ oxidoreductase (A-specific), EC 1.3.1.9
   10-methyl-trans-dodec-2-enoyl-ACP + H+ + NADH → 10-methyl-dodecanoyl-ACP + NAD+  (cytosol)
   Genes: HMPREF9456_RS01385
   MetaNetX MNXR27710

67. 4-methyl-pentanoyl-ACPmalonyl-[acyl-carrier-protein] C-acyltransferase (decarboxylating), EC 2.3.1.41
   4-methyl-pentanoyl-ACP + H+ + Malonyl-[acyl-carrier protein] → 6-methyl-3-oxo-heptanoyl-ACP + acyl carrier protein + CO2  (cytosol)
   Genes: (HMPREF9456_RS05130 or HMPREF9456_RS14450 or HMPREF9456_RS10340) and fabF
   MetaNetX MNXR47569

68. 6-methyl-3-oxo-heptanoyl-ACPNADP+ oxidoreductase, EC 1.1.1.100
   6-methyl-3-oxo-heptanoyl-ACP + H+ + NADPH ⇌ 6-methyl-3-hydroxy-heptanoyl-ACP + NADP+  (cytosol)
   Genes: HMPREF9456_RS01185 or fabG or HMPREF9456_RS06110
   MetaNetX MNXR27688

69. 3-oxoacyl-[acyl-carrier-protein] synthase (n-C6:0), EC 2.3.1.41
   Butyryl-ACP (n-C4:0ACP) + H+ + Malonyl-[acyl-carrier protein] → 3-Oxohexanoyl-[acyl-carrier protein] + acyl carrier protein + CO2  (cytosol)
   Genes: fabF and (HMPREF9456_RS14450 or HMPREF9456_RS05130 or HMPREF9456_RS10340)
   MetaNetX MNXR81385

70. 3-oxoacyl-[acyl-carrier-protein] reductase (n-C6:0), EC 1.1.1.100
   3-Oxohexanoyl-[acyl-carrier protein] + H+ + NADPH ⇌ (R)-3-Hydroxyhexanoyl-[acyl-carrier protein] + NADP+  (cytosol)
   Genes: HMPREF9456_RS06110 or HMPREF9456_RS01185 or fabG
   MetaNetX MNXR68190

71. 6-methyl-heptanoyl-ACPmalonyl-[acyl-carrier-protein] C-acyltransferase (decarboxylating), EC 2.3.1.41
   6-methyl-heptanoyl-ACP + H+ + Malonyl-[acyl-carrier protein] → 8-methyl-3-oxo-nonanoyl-ACP + acyl carrier protein + CO2  (cytosol)
   Genes: fabF and (HMPREF9456_RS05130 or HMPREF9456_RS14450 or HMPREF9456_RS10340)
   MetaNetX MNXR47570

72. 8-methyl-3-oxo-nonanoyl-ACPNADP+ oxidoreductase, EC 1.1.1.100
   8-methyl-3-oxo-nonanoyl-ACP + H+ + NADPH ⇌ 8-methyl-3-hydroxy-nonanoyl-ACP + NADP+  (cytosol)
   Genes: HMPREF9456_RS01185 or fabG or HMPREF9456_RS06110
   MetaNetX MNXR27692

73. 3-oxoacyl-[acyl-carrier-protein] synthase (n-C8:0), EC 2.3.1.41
   H+ + Hexanoyl-ACP (n-C6:0ACP) + Malonyl-[acyl-carrier protein] → 3-Oxooctanoyl-[acyl-carrier protein] + acyl carrier protein + CO2  (cytosol)
   Genes: (HMPREF9456_RS10340 or HMPREF9456_RS05130 or HMPREF9456_RS14450) and fabF
   MetaNetX MNXR81386

74. 3-oxoacyl-[acyl-carrier-protein] reductase (n-C8:0), EC 1.1.1.100
   3-Oxooctanoyl-[acyl-carrier protein] + H+ + NADPH ⇌ (R)-3-Hydroxyoctanoyl-[acyl-carrier protein] + NADP+  (cytosol)
   Genes: fabG or HMPREF9456_RS01185 or HMPREF9456_RS06110
   MetaNetX MNXR68191

75. 8-methyl-nonanoyl-ACPmalonyl-[acyl-carrier-protein] C-acyltransferase (decarboxylating), EC 2.3.1.41
   8-methyl-nonanoyl-ACP + H+ + Malonyl-[acyl-carrier protein] → 10-methyl-3-oxo-undecanoyl-ACP + acyl carrier protein + CO2  (cytosol)
   Genes: (HMPREF9456_RS10340 or HMPREF9456_RS05130 or HMPREF9456_RS14450) and fabF
   MetaNetX MNXR47571

76. 10-methyl-3-oxo-undecanoyl-ACPNADP+ oxidoreductase, EC 1.1.1.100
   10-methyl-3-oxo-undecanoyl-ACP + H+ + NADPH ⇌ 10-methyl-3-hydroxy-undecanoyl-ACP + NADP+  (cytosol)
   Genes: HMPREF9456_RS06110 or HMPREF9456_RS01185 or fabG
   MetaNetX MNXR27696

77. beta-ketoacyl-ACP synthase, EC 2.3.1.41
   Acetyl-ACP + H+ + Malonyl-[acyl-carrier protein] → acyl carrier protein + Acetoacetyl-ACP + CO2  (cytosol)
   Genes: (HMPREF9456_RS10340 or HMPREF9456_RS05130 or HMPREF9456_RS14450) and fabF
   MetaNetX MNXR83172

78. 3-oxoacyl-[acyl-carrier-protein] reductase (n-C4:0), EC 1.1.1.100
   Acetoacetyl-ACP + H+ + NADPH ⇌ (3R)-3-Hydroxyacyl-[acyl-carrier protein] + NADP+  (cytosol)
   Genes: HMPREF9456_RS06110 or HMPREF9456_RS01185 or fabG
   MetaNetX MNXR74285

79. 10-methyl-trans-undec-2-enoyl-ACPNAD+ oxidoreductase (A-specific), EC 1.3.1.9
   10-methyl-trans-undec-2-enoyl-ACP + H+ + NADH → 10-methyl-undecanoyl-ACP + NAD+  (cytosol)
   Genes: HMPREF9456_RS01385
   MetaNetX MNXR27722

80. enoyl-[acyl-carrier-protein] reductase (NADH) (n-C12:0), EC 1.3.1.9
   H+ + NADH + trans-Dodec-2-enoyl-[acyl-carrier protein] → Dodecanoyl-ACP (n-C12:0ACP) + NAD+  (cytosol)
   Genes: HMPREF9456_RS01385
   MetaNetX MNXR68770

81. 12-methyl-trans-tridec-2-enoyl-ACPNAD+ oxidoreductase (A-specific), EC 1.3.1.9
   12-methyl-trans-tridec-2-enoyl-ACP + H+ + NADH → 12-methyl-tridecanoyl-ACP + NAD+  (cytosol)
   Genes: HMPREF9456_RS01385
   MetaNetX MNXR27723

82. enoyl-[acyl-carrier-protein] reductase (NADH) (n-C14:0), EC 1.3.1.9
   H+ + NADH + trans-Tetradec-2-enoyl-[acyl-carrier protein] → Myristoyl-ACP (n-C14:0ACP) + NAD+  (cytosol)
   Genes: HMPREF9456_RS01385
   MetaNetX MNXR68773

83. 14-methyl-trans-pentadec-2-enoyl-ACPNAD+ oxidoreductase (A-specific), EC 1.3.1.9
   14-methyl-trans-pentadec-2-enoyl-ACP + H+ + NADH → 14-methyl-pentadecanoyl-ACP + NAD+  (cytosol)
   Genes: HMPREF9456_RS01385
   MetaNetX MNXR27724

84. enoyl-[acyl-carrier-protein] reductase (NADH) (n-C16:0), EC 1.3.1.9
   H+ + NADH + trans-Hexadec-2-enoyl-[acyl-carrier protein] → NAD+ + Palmitoyl-ACP (n-C16:0ACP)  (cytosol)
   Genes: HMPREF9456_RS01385
   MetaNetX MNXR74372

85. enoyl-[acyl-carrier-protein] reductase (NADH) (n-C18:0), EC 1.3.1.9
   H+ + NADH + trans-octadec-2-enoyl-[acyl-carrier protein] → NAD+ + Octadecanoyl-ACP (n-C18:0ACP)  (cytosol)
   Genes: HMPREF9456_RS01385
   MetaNetX MNXR27738

86. enoyl-[acyl-carrier-protein] reductase (NADH) (n-C4:0), EC 1.3.1.9
   But-2-enoyl-[acyl-carrier protein] + H+ + NADH → Butyryl-ACP (n-C4:0ACP) + NAD+  (cytosol)
   Genes: HMPREF9456_RS01385

87. 4-methyl-trans-pent-2-enoyl-ACPNAD+ oxidoreductase (A-specific), EC 1.3.1.9
   4-methyl-trans-pent-2-enoyl-ACP + H+ + NADH → 4-methyl-pentanoyl-ACP + NAD+  (cytosol)
   Genes: HMPREF9456_RS01385
   MetaNetX MNXR27719

88. enoyl-[acyl-carrier-protein] reductase (NADH) (n-C6:0), EC 1.3.1.9
   H+ + NADH + trans-Hex-2-enoyl-[acyl-carrier protein] → Hexanoyl-ACP (n-C6:0ACP) + NAD+  (cytosol)
   Genes: HMPREF9456_RS01385
   MetaNetX MNXR68780

89. 6-methyl-trans-hept-2-enoyl-ACPNAD+ oxidoreductase (A-specific), EC 1.3.1.9
   6-methyl-trans-hept-2-enoyl-ACP + H+ + NADH → 6-methyl-heptanoyl-ACP + NAD+  (cytosol)
   Genes: HMPREF9456_RS01385
   MetaNetX MNXR27720

90. enoyl-[acyl-carrier-protein] reductase (NADH) (n-C8:0), EC 1.3.1.9
   H+ + NADH + trans-Oct-2-enoyl-[acyl-carrier protein] → NAD+ + Octanoyl-ACP (n-C8:0ACP)  (cytosol)
   Genes: HMPREF9456_RS01385
   MetaNetX MNXR68782

91. 8-methyl-trans-non-2-enoyl-ACPNAD+ oxidoreductase (A-specific), EC 1.3.1.9
   8-methyl-trans-non-2-enoyl-ACP + H+ + NADH → 8-methyl-nonanoyl-ACP + NAD+  (cytosol)
   Genes: HMPREF9456_RS01385
   MetaNetX MNXR27721

92. Fatty-Acid- Coenzyme A Ligase (Tetradecanoate), EC 6.2.1.3
   ATP + CoA + tetradecanoate (n-C14:0) → AMP + Diphosphate + Tetradecanoyl-CoA (n-C14:0CoA)  (cytosol)
   Genes: HMPREF9456_RS02345 or HMPREF9456_RS05895 or HMPREF9456_RS10560 or HMPREF9456_RS07170

93. C160 Fatty Acid Activation, EC 6.2.1.3
   ATP + CoA + Hexadecanoate (n-C16:0) → AMP + Palmitoyl-CoA (n-C16:0CoA) + Diphosphate  (cytosol)
   Genes: HMPREF9456_RS07170 or HMPREF9456_RS10560 or HMPREF9456_RS05895 or HMPREF9456_RS02345

94. Fatty-Acid- Coenzyme A Ligase (Hexadecenoate)
   ATP + CoA + Hexadecenoate (n-C16:1) ⇌ AMP + Hexadecenoyl-CoA (n-C16:1CoA) + Diphosphate  (cytosol)
   Genes: HMPREF9456_RS10560 or HMPREF9456_RS07170 or HMPREF9456_RS02345 or HMPREF9456_RS05895
   MetaNetX MNXR99156

95. C180 Fatty Acid Activation, EC 6.2.1.3
   ATP + CoA + octadecanoate (n-C18:0) → AMP + Diphosphate + Stearoyl-CoA (n-C18:0CoA)  (cytosol)
   Genes: HMPREF9456_RS05895 or HMPREF9456_RS02345 or HMPREF9456_RS07170 or HMPREF9456_RS10560

96. C181 Fatty Acid Activation, EC 6.2.1.3
   ATP + CoA + octadecenoate (n-C18:1) → AMP + Octadecenoyl-CoA (n-C18:1CoA) + Diphosphate  (cytosol)
   Genes: HMPREF9456_RS10560 or HMPREF9456_RS07170 or HMPREF9456_RS02345 or HMPREF9456_RS05895

97. fatty-acid--CoA ligase (ANTEISO15), EC 6.2.1.3
   ATP + CoA + Fatty acid (Anteiso-C15:0) ⇌ fa4coa,Anteiso-C15:0 CoA Anteisopentadecanoyl-CoA + AMP + Diphosphate  (cytosol)
   Genes: HMPREF9456_RS02345 or HMPREF9456_RS05895 or HMPREF9456_RS10560 or HMPREF9456_RS07170
   MetaNetX MNXR27602

98. fatty-acid--CoA ligase (ANTEISO17), EC 6.2.1.3
   ATP + CoA + Fatty acid (Anteiso-C17:0) ⇌ fa12coa,Anteiso-C17:0 CoA Anteisoheptadecanoyl-CoA + AMP + Diphosphate  (cytosol)
   Genes: HMPREF9456_RS07170 or HMPREF9456_RS10560 or HMPREF9456_RS05895 or HMPREF9456_RS02345
   MetaNetX MNXR27605

99. fatty-acid--CoA ligase (ISO14), EC 6.2.1.3
   ATP + CoA + Fatty acid (Iso-C14:0) ⇌ AMP + fa1coa,Iso-C14:0 CoA Isotetradecanoyl-CoA + Diphosphate  (cytosol)
   Genes: HMPREF9456_RS05895 or HMPREF9456_RS02345 or HMPREF9456_RS07170 or HMPREF9456_RS10560
   MetaNetX MNXR27601

100. fatty-acid--CoA ligase (ISO15), EC 6.2.1.3
   ATP + CoA + Fatty acid (Iso-C15:0) ⇌ AMP + fa3coa,Iso-C15:0 CoA Isopentadecanoyl-CoA + Diphosphate  (cytosol)
   Genes: HMPREF9456_RS07170 or HMPREF9456_RS10560 or HMPREF9456_RS05895 or HMPREF9456_RS02345
   MetaNetX MNXR27603

101. fatty-acid--CoA ligase (ISO16), EC 6.2.1.3
   ATP + CoA + Fatty acid (iso-C16:0) ⇌ AMP + fa6coa,Iso-C16:0 CoA Isohexadecanoyl-CoA + Diphosphate  (cytosol)
   Genes: HMPREF9456_RS07170 or HMPREF9456_RS10560 or HMPREF9456_RS05895 or HMPREF9456_RS02345
   MetaNetX MNXR27604

102. fatty-acid--CoA ligase (ISO17), EC 6.2.1.3
   ATP + CoA + Fatty acid (Iso-C17:0) ⇌ AMP + fa11coa, Iso-C17:0 CoA Isoheptadecanoyl-CoA + Diphosphate  (cytosol)
   Genes: HMPREF9456_RS10560 or HMPREF9456_RS07170 or HMPREF9456_RS02345 or HMPREF9456_RS05895
   MetaNetX MNXR27606

103. 3-hydroxyacyl-CoA dehydrogenase (acetoacetyl-CoA), EC 1.1.1.35
   Acetoacetyl-CoA + H+ + NADH ⇌ (S)-3-hydroxybutanoyl-CoA(4-) + NAD+  (cytosol)
   Genes: unknown gene and HMPREF9456_RS15160
   MetaNetX MNXR2899

104. 3-hydroxyacyl-CoA dehydrogenase (3-oxohexanoyl-CoA), EC 1.1.1.35
   3-Oxohexanoyl-CoA + H+ + NADH ⇌ (S)-3-Hydroxyhexanoyl-CoA + NAD+  (cytosol)
   Genes: HMPREF9456_RS15160 and unknown gene
   MetaNetX MNXR2901

105. 3-hydroxyacyl-CoA dehydrogenase (3-oxooctanoyl-CoA), EC 1.1.1.35
   3-Oxooctanoyl-CoA + H+ + NADH ⇌ (S)-3-Hydroxyoctanoyl-CoA + NAD+  (cytosol)
   Genes: unknown gene and HMPREF9456_RS15160
   MetaNetX MNXR2902

106. 3-hydroxyacyl-CoA dehydrogenase (3-oxodecanoyl-CoA), EC 1.1.1.35
   3-Oxodecanoyl-CoA + H+ + NADH ⇌ (S)-3-Hydroxydecanoyl-CoA + NAD+  (cytosol)
   Genes: unknown gene and HMPREF9456_RS15160
   MetaNetX MNXR2903

107. 3-hydroxyacyl-CoA dehydrogenase (3-oxododecanoyl-CoA), EC 1.1.1.35
   3-Oxododecanoyl-CoA + H+ + NADH ⇌ (S)-3-Hydroxydodecanoyl-CoA + NAD+  (cytosol)
   Genes: HMPREF9456_RS15160 and unknown gene
   MetaNetX MNXR2904

108. 3-hydroxyacyl-CoA dehydrogenase (3-oxotetradecanoyl-CoA), EC 1.1.1.35
   3-Oxotetradecanoyl-CoA + H+ + NADH ⇌ (S)-3-Hydroxytetradecanoyl-CoA + NAD+  (cytosol)
   Genes: unknown gene and HMPREF9456_RS15160
   MetaNetX MNXR2905

109. 3-hydroxyacyl-CoA dehydrogenase (3-oxohexadecanoyl-CoA), EC 1.1.1.35
   3-oxopalmitoyl-CoA(4-) + H+ + NADH ⇌ (S)-3-Hydroxyhexadecanoyl-CoA + NAD+  (cytosol)
   Genes: unknown gene and HMPREF9456_RS15160
   MetaNetX MNXR2906

110. 3-hydroxyacyl-CoA dehydrogenase (2-Methylacetoacetyl-CoA), EC 1.1.1.35
   (2S,3S)-3-hydroxy-2-methylbutanoyl-CoA(4-) + NAD+ ⇌ 2-methylacetoacetyl-CoA(4-) + H+ + NADH  (cytosol)
   Genes: unknown gene and HMPREF9456_RS15160
   MetaNetX MNXR2909

111. 3-hydroxyadipyl-CoA dehydrogenase (NADH), EC 1.1.1.35
   (3S)-3-Hydroxyadipyl-CoA + NAD+ → H+ + NADH + 3-Oxoadipyl-CoA  (cytosol)
   Genes: unknown gene and HMPREF9456_RS15160
   MetaNetX MNXR60328

Subsystem: Fatty acid synthesis